L-leucine biosynthesis in Sphingobium amiense

Class: Amino-acid biosynthesis. Proteins placed by automatic annotation (unreviewed entries).

Sub-pathway: L-leucine from 3-methyl-2-oxobutanoate
Step 1 of 4: 2-isopropylmalate synthase (EC 2.3.3.13). Genes: leuA (SAMIE_1014700, A0A494WCE5)
  3-methyl-2-oxobutanoate + acetyl-CoA + H2O = (2S)-2-isopropylmalate + CoA + H(+) [RHEA:21524]
Step 2 of 4: 3-isopropylmalate dehydratase (EC 4.2.1.33). Genes: leuD (SAMIE_1019190, A0A494W5H3), leuC (SAMIE_1021090, A0A494W5Y9), leuD (SAMIE_1021080, A0A494W7R0), leuC (SAMIE_1019200, A0A494WDG2)
  (2R,3S)-3-isopropylmalate = (2S)-2-isopropylmalate [RHEA:32287]
Step 3 of 4: 3-isopropylmalate dehydrogenase (EC 1.1.1.85). Genes: leuB (SAMIE_1010180, A0A494W4J7)
  (2R,3S)-3-isopropylmalate + NAD(+) = 4-methyl-2-oxopentanoate + CO2 + NADH [RHEA:32271]
Step 4 of 4: branched-chain-amino-acid transaminase (EC 2.6.1.42). Genes: SAMIE_1025950 (A0A494W3I2)
  L-leucine + 2-oxoglutarate = 4-methyl-2-oxopentanoate + L-glutamate [RHEA:18321]
  L-valine + 2-oxoglutarate = 3-methyl-2-oxobutanoate + L-glutamate [RHEA:24813]
  L-isoleucine + 2-oxoglutarate = (S)-3-methyl-2-oxopentanoate + L-glutamate [RHEA:24801]
